Organism: Homo sapiens
Modification: phosphorylation
Evidence: text mining, prediction, high-throughput screens or automatic expansion of pathway diagrams; not curated as such by hand; the effect may be indirect

Proteins and sites reported downstream:
1. CDC25A: Ser76 [REACH; PMID 28680535, 29725502]; Ser82 [REACH, Sparser; PMID 28680535, 29725502]
2. RPTOR: Ser792 [REACH; PMID 27396756]

Upstream protein: CPOX
Protein name: Oxygen-dependent coproporphyrinogen-III oxidase, mitochondrial